Pathway: Valine, leucine and isoleucine degradation - Paraclostridium bifermentans
KEGG pathway pbif00280
Organism: Paraclostridium bifermentans (Prokaryotes > Bacteria > Clostridia > Paraclostridium)
Derived from the reference map by orthology, which does not show that the pathway is active here.
Only part of this genome's gene assignments is listed here.
Class: Metabolism > Amino acid metabolism

Propanoyl-CoA metabolism, propanoyl-CoA => succinyl-CoA (module M00741, partly present)
(1) Propanoyl-CoA => (S)-Methylmalonyl-CoA. Reaction R01859.
(2) (S)-Methylmalonyl-CoA <=> (R)-Methylmalonyl-CoA. (R)-Methylmalonyl-CoA <=> (S)-Methylmalonyl-CoA (R02765, EC 5.1.99.1). Catalysed by methylmalonyl-CoA/ethylmalonyl-CoA epimerase: mce (KXZ80_05940).
(3) (R)-Methylmalonyl-CoA <=> Succinyl-CoA (R00833, EC 5.4.99.2). Catalysed by methylmalonyl-CoA mutase, N-terminal domain: KXZ80_05925; methylmalonyl-CoA mutase, C-terminal domain: KXZ80_05930.

Further reactions
Enzyme N6-(dihydrolipoyl)lysine => Enzyme N6-(lipoyl)lysine. Enzyme N6-(dihydrolipoyl)lysine + NAD+ <=> Enzyme N6-(lipoyl)lysine + NADH + H+ (R07618, EC 1.8.1.4). Catalysed by dihydrolipoyl dehydrogenase: lpdA (KXZ80_13925).
(S)-Methylmalonate semialdehyde => Methylmalonate. (S)-Methylmalonate semialdehyde + NAD+ + H2O <=> Methylmalonate + NADH + H+ (R03869, EC 1.2.1.3). Catalysed by aldehyde dehydrogenase (NAD+): KXZ80_04545.
